Organism: Rattus norvegicus (translated from human by orthology)

Regulation collected from pathway and interaction resources:
- A0A0G2JSI8 regulates transcription of [this gene product] [HTRIdb; PMID 20610535]
- E2f4 regulates transcription of [this gene product] [HTRIdb; PMID 17531812]
- Binding partners, no direction known: Eprs1 [HINT, IntAct; PMID 24606901, 28380382]; Etfa [HINT, IntAct; PMID 24606901, 28380382]; Glrx5 [HINT, IntAct; PMID 24606901, 28380382]; Lyrm7 [HINT, IntAct; PMID 24606901, 28380382]; Sdhaf1 [HINT, IntAct; PMID 24606901, 26749241, 28380382]; Sdhb [HINT, IntAct; PMID 24606901, 26749241, 28380382]; Suclg2 [HINT, IntAct; PMID 24606901, 28380382]

Target: A6J288
Identifier: A6J288